# RNA processing > organelle machinery > ribonuclease activities > polynucleotide phosphorylase (PNP)

Organism: Micromonas commoda
Source: MapMan bin assignment (PLAZA 5.0)

Genes assigned to this bin (2):
- MCO09G785
- MCO10G297

Identifier: 16.11.1.1
Parent bin: RNA processing > organelle machinery > ribonuclease activities
